One subsystem of Path2Models BMID000000141431, a genome-scale metabolic model of Selaginella moellendorffii: 4 reactions and 13 genes.
The model assigns no subsystems; reactions are grouped by the KEGG pathway of their KEGG reaction, so a group may be only a fragment of its pathway. Arrows are two-way because the pipeline did not curate directions.

1. 1D-myo-inositol-3-phosphate lyase (isomerizing), EC 5.5.1.4
   beta-D-glucose 6-phosphate(2-) <=> 1D-myo-inositol 3-phosphate(2-)  (intracellular)
   Genes: LOC9642346 [SELMODRAFT_171862] or LOC9657878 [SELMODRAFT_270269]

2. 1D-myo-Inositol 3-phosphate phosphohydrolase, EC 3.1.3.25
   H2O + 1D-myo-inositol 3-phosphate(2-) <=> myo-inositol + phosphate  (intracellular)
   Genes: LOC9635334 [SELMODRAFT_167524] or LOC9653510 [SELMODRAFT_234860]

3. ATP:D-glucose 6-phosphotransferase, EC 2.7.1.1, 2.7.1.2
   H(+) + beta-D-glucose 6-phosphate(2-) + ADP <=> ATP + D-glucopyranose  (intracellular)
   Genes: LOC9654634 [SELMODRAFT_117919] or LOC9637866 [SELMODRAFT_150326] or LOC9639236 [SELMODRAFT_232972] or LOC9644910 [SELMODRAFT_234446] or LOC9663194 [SELMODRAFT_269299] or LOC9657493 [SELMODRAFT_269350] or LOC9636494 [SELMODRAFT_441916]

4. alpha-D-Glucose 1-phosphate 1,6-phosphomutase, EC 5.4.2.2, 5.4.2.5
   beta-D-glucose 6-phosphate(2-) <=> alpha-D-glucose 1-phosphate(2-)  (intracellular)
   Genes: LOC9628964 [SELMODRAFT_269569] or LOC9654997 [SELMODRAFT_81154]

Genes: LOC9642346, LOC9657878, LOC9635334, LOC9653510, LOC9654634, LOC9637866, LOC9639236, LOC9644910, LOC9663194, LOC9657493, LOC9636494, LOC9628964, LOC9654997

Subsystem: Streptomycin biosynthesis